One subsystem of EMBL GEMs Bacillus shackletonii LMG 18435, a genome-scale metabolic model of Bacillus shackletonii LMG 18435: 22 reactions and 27 genes.
The model file names no subsystems; reactions are grouped by the subsystem or pathway that their identifiers have in BiGG, VMH, KEGG or MetaCyc, so a group may be only a fragment of its pathway.

1. 3-deoxy-D-arabino-heptulosonate 7-phosphate synthetase, EC 2.5.1.54
   D-Erythrose 4-phosphate + H2O + Phosphoenolpyruvate => 2-Dehydro-3-deoxy-D-arabino-heptonate 7-phosphate + Phosphate  (cytosol)
   Genes: WP_055739004.1

2. 3-dehydroquinate synthase, EC 4.2.3.4
   2-Dehydro-3-deoxy-D-arabino-heptonate 7-phosphate => 3-Dehydroquinate + Phosphate  (cytosol)
   Genes: WP_055739441.1

3. 3-dehydroquinate dehydratase, irreversible, EC 4.2.1.10
   3-Dehydroquinate => 3-Dehydroshikimate + H2O  (cytosol)
   Genes: WP_055739307.1 or WP_055741096.1

4. Shikimate dehydrogenase, EC 1.1.1.282
   3-Dehydroshikimate + H+ + NADPH <=> NADP+ + Shikimate  (cytosol)
   Genes: WP_055738088.1 or WP_055739209.1

5. Shikimate kinase, EC 2.7.1.71
   ATP + Shikimate => ADP + H+ + Shikimate 5-phosphate  (cytosol)
   Genes: WP_055738089.1 or WP_055739294.1

6. 3-phosphoshikimate 1-carboxyvinyltransferase, EC 2.5.1.19
   Phosphoenolpyruvate + Shikimate 5-phosphate <=> 5-O-(1-Carboxyvinyl)-3-phosphoshikimate + Phosphate  (cytosol)
   Genes: WP_083489432.1

7. Chorismate synthase, EC 4.2.3.5
   5-O-(1-Carboxyvinyl)-3-phosphoshikimate => Chorismate + Phosphate  (cytosol)
   Genes: WP_055739440.1

8. Anthranilate synthase, EC 4.1.3.27
   Chorismate + L-Glutamine => Anthranilate + L-Glutamate + H+ + Pyruvate  (cytosol)
   Genes: WP_055740907.1 or WP_055741933.1 or WP_055741934.1 or (WP_055741935.1 and WP_055741936.1)

9. Anthranilate phosphoribosyltransferase, EC 2.4.2.18
   Anthranilate + 5-Phospho-alpha-D-ribose 1-diphosphate => Diphosphate + N-(5-Phospho-D-ribosyl)anthranilate  (cytosol)
   Genes: WP_055741934.1

10. Phosphoribosylanthranilate isomerase (irreversible), EC 5.3.1.24
   N-(5-Phospho-D-ribosyl)anthranilate => 1-(2-Carboxyphenylamino)-1-deoxy-D-ribulose 5-phosphate  (cytosol)
   Genes: WP_083489513.1

11. Indole-3-glycerol-phosphate synthase, EC 4.1.1.48
   1-(2-Carboxyphenylamino)-1-deoxy-D-ribulose 5-phosphate + H+ => C'-(3-Indolyl)-glycerol 3-phosphate + CO2 + H2O  (cytosol)
   Genes: WP_055741933.1

12. Tryptophan synthase (indoleglycerol phosphate), EC 4.2.1.20
   C'-(3-Indolyl)-glycerol 3-phosphate + L-Serine => Glyceraldehyde 3-phosphate + H2O + L-Tryptophan  (cytosol)
   Genes: WP_055741931.1 and WP_055741932.1

13. Tryptophan synthase (indoleglycerol phosphate), EC 4.2.1.20
   C'-(3-Indolyl)-glycerol 3-phosphate => Glyceraldehyde 3-phosphate + Indole  (cytosol)
   Genes: WP_055741931.1

14. Tryptophan synthase (indole), EC 4.2.1.20
   Indole + L-Serine => H2O + L-Tryptophan  (cytosol)
   Genes: WP_055741932.1

15. Phenylalanine transaminase, EC 2.6.1.9
   2-Oxoglutarate + L-Phenylalanine <=> L-Glutamate + Phenylpyruvate  (cytosol)
   Genes: WP_055738200.1 or WP_055738496.1 or WP_055739617.1 or WP_055740002.1 or WP_055742269.1

16. Tyrosine transaminase, EC 2.6.1.1, 2.6.1.5, 2.6.1.57
   2-Oxoglutarate + L-Tyrosine <=> 3-(4-Hydroxyphenyl)pyruvate + L-Glutamate  (cytosol)
   Genes: WP_055738200.1 or WP_055739617.1 or WP_055740002.1 or WP_055742269.1

17. Indolepyruvate ferredoxin oxidoreductase (hydroxyphenylpyvurate)
   3-(4-Hydroxyphenyl)pyruvate + CoA + Ferredoxin (oxidized form 4:2) <=> CO2 + H+ + 4 Hydroxyphenylacetyl CoA C29H42N7O18P3S + Ferredoxin (reduced form 4:2)  (cytosol)

18. Indolepyruvate ferredoxin oxidoreductase (phenylpyvurate)
   CoA + Phenylpyruvate + Ferredoxin (oxidized form 4:2) <=> CO2 + H+ + Phenylacetyl-CoA + Ferredoxin (reduced form 4:2)  (cytosol)

19. Indolepyruvate ferredoxin oxidoreductase
   CoA + Indolepyruvate + Ferredoxin (oxidized form 4:2) <=> CO2 + H+ + Ferredoxin (reduced form 4:2) + S-2-(indol-3-yl)acetyl-CoA  (cytosol)

20. Chorismate mutase, EC 5.4.99.5
   Chorismate => Prephenate  (cytosol)
   Genes: WP_055739004.1 or WP_055739141.1 or WP_055739442.1

21. Prephenate dehydrogenase, EC 1.3.1.12
   NAD+ + Prephenate => 3-(4-Hydroxyphenyl)pyruvate + CO2 + NADH  (cytosol)
   Genes: WP_055739444.1

22. Prephenate dehydratase, EC 4.2.1.91
   H+ + Prephenate => CO2 + H2O + Phenylpyruvate  (cytosol)
   Genes: WP_055739142.1

Subsystem: Tyrosine, Tryptophan, and Phenylalanine Metabolism